MapMan bin: Protein homeostasis > ubiquitin-proteasome system > ubiquitin-fold protein conjugation > ubiquitin conjugation (ubiquitylation) > ubiquitin-ligase E3 activities > RING-domain E3 ligase activities > RING-H2-class ligase activities > ubiquitin protein ligase (BRH)
Species: Elaeis guineensis
Database: MapMan bin assignment (PLAZA 5.0)
Identifier: 19.2.2.1.4.3.3.8
Parent bin: Protein homeostasis > ubiquitin-proteasome system > ubiquitin-fold protein conjugation > ubiquitin conjugation (ubiquitylation) > ubiquitin-ligase E3 activities > RING-domain E3 ligase activities > RING-H2-class ligase activities

Genes assigned to this bin (5):
- p5.00_sc00013_p0092
- p5.00_sc00013_p0098
- p5.00_sc00016_p0018
- p5.00_sc00122_p0029
- p5.00_sc00122_p0039
